Hypericibacter-adhaerens (paromita98/RECONSTRUCTION-OF-GENOME-SCALE-METABOLIC-MODEL): icosapentaenoate biosynthesis III (8-desaturase, mammals)
Organism: Hypericibacter adhaerens
33 reactions and 1 gene.

1. Butanoate:CoA ligase (AMP-forming), EC 6.2.1.3
   ATP + CoA + Butyrate -> PPi + H+ + AMP + Butyryl-CoA  (cytosol)
   Genes: NZ_CP042582_1_3287269_3285674
   KEGG R01176; MetaNetX MNXR106852

2. Palmitate:CoA ligase (AMP-forming), EC 6.2.1.3
   ATP + CoA + Palmitate -> PPi + H+ + AMP + Palmitoyl-CoA  (cytosol)
   Genes: NZ_CP042582_1_3287269_3285674
   KEGG R01280; MetaNetX MNXR99153

3. FACOAL140(ISO), EC 6.2.1.3
   ATP + CoA + fa1 -> PPi + AMP + fa1coa  (cytosol)
   Genes: NZ_CP042582_1_3287269_3285674

4. FACOAL150(anteiso), EC 6.2.1.3
   ATP + CoA + fa4 -> PPi + AMP + fa4coa  (cytosol)
   Genes: NZ_CP042582_1_3287269_3285674

5. FACOAL150(ISO), EC 6.2.1.3
   ATP + CoA + fa3 -> PPi + AMP + fa3coa  (cytosol)
   Genes: NZ_CP042582_1_3287269_3285674

6. FACOAL160(ISO), EC 6.2.1.3
   ATP + CoA + fa6 -> PPi + AMP + fa6coa  (cytosol)
   Genes: NZ_CP042582_1_3287269_3285674

7. FACOAL170(anteiso), EC 6.2.1.3
   ATP + CoA + fa12 -> PPi + AMP + fa12coa  (cytosol)
   Genes: NZ_CP042582_1_3287269_3285674

8. FACOAL170(ISO), EC 6.2.1.3
   ATP + CoA + fa11 -> PPi + AMP + fa11coa  (cytosol)
   Genes: NZ_CP042582_1_3287269_3285674

9. acyl-coenzyme A ligase, EC 6.2.1.3
   ATP + CoA + Myristic acid -> PPi + H+ + AMP + Myristoyl-CoA  (cytosol)
   Genes: NZ_CP042582_1_3287269_3285674

10. fatty-acid-CoA ligase (decanoate transport via vectoral Co-A coupling), EC 6.2.1.3
   ATP [cytosol] + CoA [cytosol] + H+ [extracellular space] + Decanoate [extracellular space] -> PPi [cytosol] + 2 H+ [cytosol] + AMP [cytosol] + Decanoyl-CoA [cytosol]
   Genes: NZ_CP042582_1_3287269_3285674

11. fatty-acid-CoA ligase (dodecanoate transport via vectoral Co-A coupling), EC 6.2.1.3
   ATP [cytosol] + CoA [cytosol] + H+ [extracellular space] + ddca [extracellular space] -> PPi [cytosol] + 2 H+ [cytosol] + AMP [cytosol] + Lauroyl-CoA [cytosol]
   Genes: NZ_CP042582_1_3287269_3285674

12. fatty-acid-CoA ligase (tetradecanoate transport via vectoral Co-A coupling), EC 6.2.1.3
   ATP [cytosol] + CoA [cytosol] + H+ [extracellular space] + Myristic acid [extracellular space] -> PPi [cytosol] + 2 H+ [cytosol] + AMP [cytosol] + Myristoyl-CoA [cytosol]
   Genes: NZ_CP042582_1_3287269_3285674

13. fatty-acid-CoA ligase (tetradecenoate transport via vectoral Co-A coupling), EC 6.2.1.3
   ATP [cytosol] + CoA [cytosol] + H+ [extracellular space] + tetradecenoate [extracellular space] -> PPi [cytosol] + H+ [cytosol] + AMP [cytosol] + Tetradecenoyl-CoA [cytosol]
   Genes: NZ_CP042582_1_3287269_3285674

14. fatty-acid-CoA ligase (hexadecanoate transport via vectoral Co-A coupling), EC 6.2.1.3
   ATP [cytosol] + CoA [cytosol] + H+ [extracellular space] + Palmitate [extracellular space] -> PPi [cytosol] + 2 H+ [cytosol] + AMP [cytosol] + Palmitoyl-CoA [cytosol]
   Genes: NZ_CP042582_1_3287269_3285674

15. fatty-acid-CoA ligase (hexadecenoate transport via vectoral Co-A coupling), EC 6.2.1.3
   ATP [cytosol] + CoA [cytosol] + H+ [extracellular space] + hexadecenoate [extracellular space] -> PPi [cytosol] + H+ [cytosol] + AMP [cytosol] + Hexadecenoyl-CoA [cytosol]
   Genes: NZ_CP042582_1_3287269_3285674

16. fatty-acid-CoA ligase (octadecanoate transport via vectoral Co-A coupling), EC 6.2.1.3
   ATP [cytosol] + CoA [cytosol] + H+ [extracellular space] + ocdca [extracellular space] -> PPi [cytosol] + 2 H+ [cytosol] + AMP [cytosol] + strcoa [cytosol]
   Genes: NZ_CP042582_1_3287269_3285674

17. fatty-acid-CoA ligase (octadecenoate transport via vectoral Co-A coupling), EC 6.2.1.3
   ATP [cytosol] + CoA [cytosol] + H+ [extracellular space] + octadecenoate [extracellular space] -> PPi [cytosol] + H+ [cytosol] + AMP [cytosol] + Octadecenoyl-CoA [cytosol]
   Genes: NZ_CP042582_1_3287269_3285674

18. fatty-acid-CoA ligase (hexanoate transport via vectoral Co-A coupling), EC 6.2.1.3
   ATP [cytosol] + CoA [cytosol] + H+ [extracellular space] + Hexanoate [extracellular space] -> PPi [cytosol] + 2 H+ [cytosol] + AMP [cytosol] + Hexanoyl-CoA [cytosol]
   Genes: NZ_CP042582_1_3287269_3285674

19. fatty-acid-CoA ligase (octanoate transport via vectoral Co-A coupling), EC 6.2.1.3
   ATP [cytosol] + CoA [cytosol] + H+ [extracellular space] + octanoate [extracellular space] -> PPi [cytosol] + 2 H+ [cytosol] + AMP [cytosol] + Octanoyl-CoA [cytosol]
   Genes: NZ_CP042582_1_3287269_3285674

20. octanoyl-CoA ligase, EC 6.2.1.3
   ATP + CoA + octanoate -> PPi + H+ + AMP + Octanoyl-CoA  (cytosol)
   Genes: NZ_CP042582_1_3287269_3285674
   MetaNetX MNXR99205

21. fatty-acid--CoA ligase (octadecynoate), EC 6.2.1.3
   ATP + CoA + octadecynoate -> PPi + AMP + Octadecynoyl-CoA  (cytosol)
   Genes: NZ_CP042582_1_3287269_3285674

22. acyl-coenzyme A ligase, EC 6.2.1.3
   ATP + CoA + ocdca -> PPi + H+ + AMP + strcoa  (cytosol)
   Genes: NZ_CP042582_1_3287269_3285674
   MetaNetX MNXR99164

23. acyl-coenzyme A ligase, EC 6.2.1.3
   ATP + CoA + ddca -> PPi + H+ + AMP + Lauroyl-CoA  (cytosol)
   Genes: NZ_CP042582_1_3287269_3285674
   MetaNetX MNXR120051

24. fatty-acid--CoA ligase (decanoate), peroxisomal, EC 6.2.1.3
   ATP + CoA + Decanoate -> PPi + H+ + AMP + Decanoyl-CoA  (cytosol)
   Genes: NZ_CP042582_1_3287269_3285674
   MetaNetX MNXR118203

25. fatty-acid--CoA ligase (Iso-C16:1), EC 6.2.1.3
   ATP + CoA + Fatty acid (Iso-C16:1) <-> PPi + H+ + AMP + Iso-C16:1 CoA  (cytosol)
   Genes: NZ_CP042582_1_3287269_3285674

26. fatty-acid--CoA ligase (anteiso-C17:1), EC 6.2.1.3
   ATP + CoA + Fatty acid (Anteiso-C17:1) <-> PPi + H+ + AMP + Anteiso-C17:1 CoA  (cytosol)
   Genes: NZ_CP042582_1_3287269_3285674

27. fatty-acid--CoA ligase (Iso-C17:1), EC 6.2.1.3
   ATP + CoA + Fatty acid (Iso-C17:1) <-> PPi + H+ + AMP + Iso-C17:1 CoA  (cytosol)
   Genes: NZ_CP042582_1_3287269_3285674

28. fatty-acid--CoA ligase (Iso-C14:0), EC 6.2.1.3
   ATP + CoA + fa1 -> PPi + AMP + Iso-C14:0 CoA  (cytosol)
   Genes: NZ_CP042582_1_3287269_3285674

29. fatty-acid--CoA ligase (anteiso-C15:0), EC 6.2.1.3
   ATP + CoA + fa4 -> PPi + AMP + Anteiso-C15:0 CoA  (cytosol)
   Genes: NZ_CP042582_1_3287269_3285674

30. fatty-acid--CoA ligase (Iso-C15:0), EC 6.2.1.3
   ATP + CoA + fa3 -> PPi + AMP + Iso-C15:0 CoA  (cytosol)
   Genes: NZ_CP042582_1_3287269_3285674

31. fatty-acid--CoA ligase (Iso-C16:0), EC 6.2.1.3
   ATP + CoA + fa6 -> PPi + AMP + Iso-C16:0 CoA  (cytosol)
   Genes: NZ_CP042582_1_3287269_3285674

32. fatty-acid--CoA ligase (Iso-C17:0), EC 6.2.1.3
   ATP + CoA + fa11 -> PPi + AMP + Iso-C17:0 CoA  (cytosol)
   Genes: NZ_CP042582_1_3287269_3285674

33. acyl coa transferase (c18:1(c9)), EC 6.2.1.3
   ATP + CoA + Oleate -> PPi + H+ + AMP + cis-octadec-9-enoyl-coa  (cytosol)
   Genes: NZ_CP042582_1_3287269_3285674
   MetaNetX MNXR122919